DNA replication in Plasmodium malariae

Class: Genetic information processing. Proteins placed by automatic annotation (unreviewed entries).

Member: ribonucleoside-diphosphate reductase (EC 1.17.4.1). Genes: PmUG01_13023100 (PMUG01_13023100, A0A1A8WC65)
  a 2'-deoxyribonucleoside 5'-diphosphate + [thioredoxin]-disulfide + H2O = a ribonucleoside 5'-diphosphate + [thioredoxin]-dithiol [RHEA:23252]
